Adenosylcobalamin biosynthesis in Amycolatopsis decaplanina DSM 44594

Class: Cofactor biosynthesis. Proteins placed by automatic annotation (unreviewed entries).

Sub-pathway: cob(II)yrinate a,c-diamide from precorrin-2 (aerobic route)
Step 9 of 10: hydrogenobyrinic acid a,c-diamide synthase (glutamine-hydrolyzing) (EC 6.3.5.9). Genes: cobB (H074_31027, M2YWX5)
  hydrogenobyrinate + 2 L-glutamine + 2 ATP + 2 H2O = hydrogenobyrinate a,c-diamide + 2 L-glutamate + 2 ADP + 2 phosphate + 2 H(+) [RHEA:12544]

Sub-pathway: adenosylcobalamin from cob(II)yrinate a,c-diamide
Step 2 of 7: corrinoid adenosyltransferase (EC 2.5.1.17). Genes: H074_01872 (M2ZWC3)
  2 cob(II)yrinate a,c diamide + reduced [electron-transfer flavoprotein] + 2 ATP = 2 adenosylcob(III)yrinate a,c-diamide + 2 triphosphate + oxidized [electron-transfer flavoprotein] + 3 H(+) [RHEA:11528]
  2 cob(II)alamin + reduced [electron-transfer flavoprotein] + 2 ATP = 2 adenosylcob(III)alamin + 2 triphosphate + oxidized [electron-transfer flavoprotein] + 3 H(+) [RHEA:28671]
Step 5 of 7: adenosylcobinamide-phosphate guanylyltransferase (EC 2.7.7.62); adenosylcobinamide kinase (EC 2.7.1.156). Genes: H074_31007 (M2XUD7)
  adenosylcob(III)inamide phosphate + GTP + H(+) = adenosylcob(III)inamide-GDP + diphosphate [RHEA:22712]
  adenosylcob(III)inamide + ATP = adenosylcob(III)inamide phosphate + ADP + H(+) [RHEA:15769]
  adenosylcob(III)inamide + GTP = adenosylcob(III)inamide phosphate + GDP + H(+) [RHEA:15765]
Step 7 of 7: adenosylcobinamide-GDP ribazoletransferase (EC 2.7.8.26). Genes: cobS (H074_31017, M2YD91)
  alpha-ribazole + adenosylcob(III)inamide-GDP = adenosylcob(III)alamin + GMP + H(+) [RHEA:16049]
  alpha-ribazole 5'-phosphate + adenosylcob(III)inamide-GDP = adenosylcob(III)alamin 5'-phosphate + GMP + H(+) [RHEA:23560]

Not placed at a step:
Other members. Genes: H074_31057 (M2XUE8), H074_31042 (M2YD96), cobD (H074_37728, M2YPX2), cobQ (H074_30997, M2YVV0), H074_31047 (M2YVW0), H074_31072 (M2YVW3), cobD (H074_31002, M2YWX0), H074_31077 (M2YWY4)
